Protoheme degradation in Myotis myotis

Class: Porphyrin-containing compound metabolism. Proteins placed by automatic annotation (unreviewed entries).

Member: biliverdin reductase (EC 1.3.1.24). Genes: mMyoMyo1_001496 (A0A7J7V212)
  (4Z,15Z)-bilirubin IXalpha + NADP(+) = biliverdin IXalpha + NADPH + H(+) [RHEA:15793]
  (4Z,15Z)-bilirubin IXalpha + NAD(+) = biliverdin IXalpha + NADH + H(+) [RHEA:15797]
